Tetrahydrofolate interconversion in Chryseobacterium pennae

Class: One-carbon metabolism. Proteins placed by automatic annotation (unreviewed entries).

Member: glycine hydroxymethyltransferase (EC 2.1.2.1). Genes: glyA (DRF65_07715, A0A3D9CCA2)
  (6R)-5,10-methylene-5,6,7,8-tetrahydrofolate + glycine + H2O = (6S)-5,6,7,8-tetrahydrofolate + L-serine [RHEA:15481]
Member: methylenetetrahydrofolate reductase (NADH) (EC 1.5.1.54); methylenetetrahydrofolate reductase [NAD(P)H] (EC 1.5.1.20). Genes: metF (DRF65_22270, A0A3D9C351)
  (6S)-5-methyl-5,6,7,8-tetrahydrofolate + NAD(+) = (6R)-5,10-methylene-5,6,7,8-tetrahydrofolate + NADH + H(+) [RHEA:19821]
Member: methenyltetrahydrofolate cyclohydrolase (EC 3.5.4.9); methylenetetrahydrofolate dehydrogenase (NADP(+)) (EC 1.5.1.5). Genes: folD (DRF65_06110, A0A3D9CBK5)
  (6R)-5,10-methenyltetrahydrofolate + H2O = (6R)-10-formyltetrahydrofolate + H(+) [RHEA:23700]
  (6R)-5,10-methylene-5,6,7,8-tetrahydrofolate + NADP(+) = (6R)-5,10-methenyltetrahydrofolate + NADPH [RHEA:22812]
